Glycolysis in Plasmodium reichenowi

Class: Carbohydrate degradation. Proteins placed by automatic annotation (unreviewed entries).

Sub-pathway: D-glyceraldehyde 3-phosphate and glycerone phosphate from D-glucose
Step 1 of 4: hexokinase (EC 2.7.1.1). Genes: HK (PRCDC_0622400, A0A060RV12)
  a D-hexose + ATP = a D-hexose 6-phosphate + ADP + H(+) [RHEA:22740]
  D-fructose + ATP = D-fructose 6-phosphate + ADP + H(+) [RHEA:16125]
Step 2 of 4: glucose-6-phosphate isomerase (EC 5.3.1.9). Genes: GPI (PRCDC_1435300, A0A060S562)
  alpha-D-glucose 6-phosphate = beta-D-fructose 6-phosphate [RHEA:11816]
Step 3 of 4: 6-phosphofructokinase (EC 2.7.1.11); diphosphate--fructose-6-phosphate 1-phosphotransferase (EC 2.7.1.90). Genes: PFK9 (PRCDC_0913400, A0A060RXC1)
  beta-D-fructose 6-phosphate + ATP = beta-D-fructose 1,6-bisphosphate + ADP + H(+) [RHEA:16109]
  beta-D-fructose 6-phosphate + diphosphate = beta-D-fructose 1,6-bisphosphate + phosphate + H(+) [RHEA:13613]
Step 4 of 4: fructose-bisphosphate aldolase (EC 4.1.2.13). Genes: PRCDC_1444100 (A0A060RZU4)
  beta-D-fructose 1,6-bisphosphate = D-glyceraldehyde 3-phosphate + dihydroxyacetone phosphate [RHEA:14729]

Sub-pathway: D-glyceraldehyde 3-phosphate from glycerone phosphate
Step 1 of 1: triose-phosphate isomerase (EC 5.3.1.1). Genes: PRCDC_0318100 (A0A060RNR5), TIM (PRCDC_1439200, A0A060RZZ7)
  D-glyceraldehyde 3-phosphate = dihydroxyacetone phosphate [RHEA:18585]

Sub-pathway: pyruvate from D-glyceraldehyde 3-phosphate
Step 1 of 5: glyceraldehyde-3-phosphate dehydrogenase (phosphorylating) (EC 1.2.1.12); glyceraldehyde-3-phosphate dehydrogenase (NAD(P)(+)) (phosphorylating) (EC 1.2.1.59). Genes: B0F3R7, GAPDH (PRCDC_1462100, A0A060S5Y9)
  D-glyceraldehyde 3-phosphate + phosphate + NAD(+) = (2R)-3-phospho-glyceroyl phosphate + NADH + H(+) [RHEA:10300]
Step 2 of 5: phosphoglycerate kinase (EC 2.7.2.3). Genes: PGK (PRCDC_0920500, A0A060RXG2)
  (2R)-3-phosphoglycerate + ATP = (2R)-3-phospho-glyceroyl phosphate + ADP [RHEA:14801]
Step 4 of 5: phosphopyruvate hydratase (EC 4.2.1.11). Genes: ENO (PRCDC_1015300, A0A060RYD7)
  (2R)-2-phosphoglycerate = phosphoenolpyruvate + H2O [RHEA:10164]
Step 5 of 5: pyruvate kinase (EC 2.7.1.40). Genes: PyrK (PRCDC_0625200, A0A060RQ87)
  pyruvate + ATP = phosphoenolpyruvate + ADP + H(+) [RHEA:18157]

Not placed at a step:
Other members. Genes: PRCDC_1036200 (A0A060RTW2), PFK11 (PRCDC_1126800, A0A060RUX1)
